Organism: Solanum lycopersicum
Source: MapMan bin assignment (MapMan store resource 539)

Genes assigned to this bin (1):
- Solyc10g081210

MapMan bin: Cell division > meiotic recombination > DNA strand exchange > RPA presynaptic filament assembly factor complex > component RPA3
Identifier: 13.3.4.4.3
Parent bin: Cell division > meiotic recombination > DNA strand exchange > RPA presynaptic filament assembly factor complex
